Alanine, aspartate and glutamate metabolism in Limosilactobacillus portuensis
Subsystem of 2742601.4 (emmamglass/ProbioticsAndWomensHealth), a genome-scale metabolic model of Limosilactobacillus portuensis. It holds 14 reactions and 19 genes.
The model file names no subsystems; reactions are grouped by the subsystem or pathway that their identifiers have in BiGG, VMH, KEGG or MetaCyc, so a group may be only a fragment of its pathway.
Gene identifiers with a prefix, such as bbp:BBPR_0840, appear to be sequence matches in KEGG and can belong to other species.

1. ALT (rxn38029_c), EC 2.6.1.2
   2-Oxoglutarate + L-Alanine <=> Pyruvate + L-Glutamate  (cytosol)
   Genes: bbp:BBPR_0840 or lrn:CMV25_06685

2. Gaba Transaminase (rxn27867_c), EC 2.6.1.19
   GABA + 2-Oxoglutarate <=> L-Glutamate + 4-Oxobutanoate  (cytosol)
   Genes: lre:Lreu_0199

3. Glutamate-Ammonia Ligase (rxn19836_c), EC 6.3.1.2
   ATP + NH3 + L-Glutamate => ADP + Phosphate + L-Glutamine + H+  (cytosol)
   Genes: lre:Lreu_1202

4. GLUN (rxn30680_c), EC 3.5.1.2, 3.5.1.38, 6.3.5.4
   L-Glutamine + H2O => NH3 + L-Glutamate  (cytosol)
   Genes: lrr:N134_07020 or lrt:LRI_1036 or haxi:HAALTHF_04080n or lrt:LRI_1037

5. Glucosamine--Fructose-6-Phosphate Aminotransferase (Isomerizing) (rxn32371_c), EC 2.6.1.16
   L-Glutamine + D-fructose-6-phosphate <=> L-Glutamate + D-Glucosamine phosphate  (cytosol)
   Genes: lor:AYI71_15200

6. 2-oxoglutarate-glutamate aminotransferase (rxn30355_c), EC 2.6.1.1
   2-Oxoglutarate + L-Aspartate <=> L-Glutamate + Oxaloacetate  (cytosol)
   Genes: barb:AOA66_0838

7. AS (rxn38046_c), EC 6.3.5.4
   H2O + ATP + L-Aspartate + L-Glutamine => PPi + AMP + L-Glutamate + 2 H+ + L-Asparagine  (cytosol)
   Genes: lre:Lreu_1938

8. ASNN (rxn30618_c), EC 3.5.1.1, 3.5.1.38
   L-Asparagine + H2O => NH3 + L-Aspartate  (cytosol)
   Genes: frc:KX01_641 or lec:LGMK_02530 or lcr:LCRIS_01711

9. L-Aspartate:ammonia ligase (AMP-forming) (rxn00340_c), EC 6.3.1.1, 6.3.5.4
   ATP + NH3 + L-Aspartate => PPi + AMP + 2 H+ + L-Asparagine  (cytosol)
   Genes: lre:Lreu_1885

10. ARGSS (rxn27717_c), EC 6.3.4.5
   Citrulline + ATP + L-Aspartate => L-Argininosuccinate + PPi + AMP + 2 H+  (cytosol)
   Genes: lru:HMPREF0538_21985

11. 2-(Nomega-L-arginino)succinate arginine-lyase (fumarate-forming) (rxn27716_c), EC 4.3.2.1
   L-Argininosuccinate <=> L-Arginine + Fumarate  (cytosol)
   Genes: lru:HMPREF0538_21986

12. Aspartate Racemase (rxn00348_c), EC 5.1.1.13
   L-Aspartate <=> D-Aspartate  (cytosol)
   Genes: lru:HMPREF0538_21486

13. Succinate-Semialdehyde Dehydrogenase (Nad(P)+) (rxn32195_c), EC 1.2.1.16, 1.2.1.79
   H2O + NADP + 4-Oxobutanoate <=> NADPH + Succinate + 2 H+  (cytosol)
   Genes: lor:AYI71_09195

14. Succinate-semialdehyde dehydrogenase (rxn31894_c), EC 1.2.1.16, 1.2.1.24
   H2O + NAD + 4-Oxobutanoate <=> NADH + Succinate + 2 H+  (cytosol)
   Genes: lor:AYI71_09195

Genes: lor:AYI71_09195, lrr:N134_07020, lrt:LRI_1036, haxi:HAALTHF_04080n, lrt:LRI_1037, frc:KX01_641, lec:LGMK_02530, lcr:LCRIS_01711, bbp:BBPR_0840, lrn:CMV25_06685, lre:Lreu_1885, lre:Lreu_0199, lre:Lreu_1202, lru:HMPREF0538_21985, lru:HMPREF0538_21986, lor:AYI71_15200, barb:AOA66_0838, lre:Lreu_1938, lru:HMPREF0538_21486